Organism: Capnocytophaga canimorsus Cc5, genome GCF_000220625.1 (Bacteroidota); 12 of 21 orthologous groups of one pathway present.

- SUI1, Translation initiation factor 1 (eIF-1/SUI1) (COG0023): CCAN_RS04710 (WP_013997096.1, 108 aa)
- TufA, Translation elongation factor EF-Tu, a GTPase (COG0050): CCAN_RS08015 (WP_041913636.1, 395 aa)
- Pth, Peptidyl-tRNA hydrolase (COG0193; EC 3.1.1.29): CCAN_RS00175 (WP_013996154.1, 188 aa)
  an N-acyl-L-alpha-aminoacyl-tRNA + H2O = an N-acyl-L-amino acid + a tRNA + H(+)
- PrfA, Protein chain release factor RF1 (COG0216): CCAN_RS04290 (WP_013997009.1, 357 aa)
- Efp, Translation elongation factor P (EF-P)/translation initiation factor 5A (eIF-5A) (COG0231): CCAN_RS06505 (WP_013997484.1, 188 aa)
- Tsf, Translation elongation factor EF-Ts (COG0264): CCAN_RS05765 (WP_013997325.1, 273 aa)
- InfC, Translation initiation factor IF-3 (COG0290): CCAN_RS02595 (WP_013996652.1, 172 aa)
- InfA, Translation initiation factor IF-1 (COG0361): CCAN_RS02210 (WP_013996577.1, 71 aa)
- FusA, Translation elongation factor EF-G, a GTPase (COG0480): CCAN_RS02095 (WP_013996554.1, 706 aa), CCAN_RS03860 (WP_013996918.1, 701 aa)
- InfB, Translation initiation factor IF-2, a GTPase (COG0532): CCAN_RS01565 (WP_041913487.1, 942 aa)
- PrfB, Protein chain release factor PrfB (COG1186): CCAN_RS04395 (WP_126321182.1, 367 aa), CCAN_RS07735 (WP_013997737.1, 227 aa)
- PrfC, Peptide chain release factor RF-3 (COG4108): CCAN_RS04730 (WP_013997101.1, 529 aa)
Not found in this genome: SUI2 (COG1093), GCD2 (COG1184), eRF1 (COG1503), GCD7 (COG1601), TIF6 (COG1976), EFB1 (COG2092), SelB (COG3276), TEF1 (COG5256), GCD11 (COG5257)

Pathway or system: Translation factors.
